LPS lipid A biosynthesis in Corynebacterium glyciniphilum AJ 3170

Class: Bacterial outer membrane biogenesis. Proteins placed by automatic annotation (unreviewed entries).

Member: UDP-N-acetylglucosamine diphosphorylase (EC 2.7.7.23); glucosamine-1-phosphate N-acetyltransferase (EC 2.3.1.157). Genes: glmU (CGLY_05105, X5DQ93)
  N-acetyl-alpha-D-glucosamine 1-phosphate + UTP + H(+) = UDP-N-acetyl-alpha-D-glucosamine + diphosphate [RHEA:13509]
  alpha-D-glucosamine 1-phosphate + acetyl-CoA = N-acetyl-alpha-D-glucosamine 1-phosphate + CoA + H(+) [RHEA:13725]
